# Zpz_sc01002.1.g00140.1.am.mk targets (part 4 of 6)

Organism: Zoysia pacifica
Source: PlantRegMap
Method: promoter motif matches that lie in conserved elements or pass the FunTFBS conservation filter

Targets with a motif in a conserved element, continued:
Zpz_sc00712.1.g00050.1.am.mk, Zpz_sc00712.1.g00060.1.am.mk, Zpz_sc00713.1.g00260.1.am.mk, Zpz_sc00713.1.g00270.1.am.mk, Zpz_sc00714.1.g00010.1.am.mkhc, Zpz_sc00714.1.g00190.1.am.mkhc, Zpz_sc00714.1.g00200.1.am.mk, Zpz_sc00714.1.g00250.1.sm.mkhc, Zpz_sc00715.1.g00040.1.sm.mkhc, Zpz_sc00716.1.g00040.1.sm.mk, Zpz_sc00716.1.g00050.1.sm.mkhc, Zpz_sc00716.1.g00070.1.am.mk, Zpz_sc00717.1.g00190.1.am.mk, Zpz_sc00717.1.g00200.1.sm.mkhc, Zpz_sc00717.1.g00250.1.sm.mk, Zpz_sc00717.1.g00260.1.es.mkhc, Zpz_sc00717.1.g00310.1.am.mk, Zpz_sc00719.1.g00190.1.sm.mk, Zpz_sc00721.1.g00270.1.sm.mkhc, Zpz_sc00721.1.g00290.1.am.mk, Zpz_sc00721.1.g00300.1.sm.mk, Zpz_sc00723.1.g00080.1.sm.mk, Zpz_sc00724.1.g00040.1.am.mk, Zpz_sc00724.1.g00050.1.sm.mkhc, Zpz_sc00725.1.g00060.1.sm.mk,
Zpz_sc00725.1.g00080.1.am.mk, Zpz_sc00725.1.g00090.1.sm.mkhc, Zpz_sc00725.1.g00120.1.sm.mkhc, Zpz_sc00725.1.g00280.1.sm.mkhc, Zpz_sc00727.1.g00020.1.am.mk, Zpz_sc00727.1.g00050.1.sm.mk, Zpz_sc00727.1.g00110.1.sm.mkhc, Zpz_sc00727.1.g00120.1.sm.mk, Zpz_sc00727.1.g00180.1.sm.mkhc, Zpz_sc00727.1.g00200.1.sm.mkhc, Zpz_sc00727.1.g00210.1.am.mkhc, Zpz_sc00730.1.g00090.1.am.mkhc, Zpz_sc00730.1.g00140.1.sm.mkhc, Zpz_sc00730.1.g00230.1.sm.mk, Zpz_sc00730.1.g00270.1.am.mk, Zpz_sc00732.1.g00140.1.sm.mkhc, Zpz_sc00733.1.g00170.1.sm.mkhc, Zpz_sc00733.1.g00180.1.sm.mkhc, Zpz_sc00733.1.g00210.1.am.mk, Zpz_sc00734.1.g00110.1.am.mk, Zpz_sc00734.1.g00120.1.sm.mkhc, Zpz_sc00735.1.g00110.1.sm.mk, Zpz_sc00735.1.g00120.1.sm.mkhc, Zpz_sc00735.1.g00220.1.sm.mk, Zpz_sc00735.1.g00230.1.sm.mkhc,
Zpz_sc00735.1.g00270.1.sm.mkhc, Zpz_sc00736.1.g00040.1.sm.mkhc, Zpz_sc00736.1.g00050.1.es.mkhc, Zpz_sc00738.1.g00090.1.sm.mkhc, Zpz_sc00738.1.g00100.1.sm.mkhc, Zpz_sc00738.1.g00190.1.am.mk, Zpz_sc00740.1.g00060.1.sm.mkhc, Zpz_sc00744.1.g00140.1.sm.mk, Zpz_sc00744.1.g00150.1.am.mk, Zpz_sc00745.1.g00200.1.am.mk, Zpz_sc00745.1.g00240.1.sm.mk, Zpz_sc00746.1.g00030.1.am.mk, Zpz_sc00746.1.g00070.1.sm.mkhc, Zpz_sc00746.1.g00130.1.sm.mkhc, Zpz_sc00746.1.g00140.1.am.mk, Zpz_sc00746.1.g00220.1.am.mk, Zpz_sc00752.1.g00060.1.sm.mkhc, Zpz_sc00753.1.g00010.1.sm.mk, Zpz_sc00753.1.g00020.1.sm.mk, Zpz_sc00756.1.g00030.1.am.mk, Zpz_sc00759.1.g00130.1.sm.mkhc, Zpz_sc00760.1.g00060.1.sm.mkhc, Zpz_sc00760.1.g00230.1.sm.mk, Zpz_sc00760.1.g00240.1.sm.mkhc, Zpz_sc00761.1.g00190.1.am.mk,
Zpz_sc00763.1.g00100.1.sm.mkhc, Zpz_sc00764.1.g00110.1.sm.mk, Zpz_sc00764.1.g00120.1.am.mk, Zpz_sc00764.1.g00190.1.am.mk, Zpz_sc00764.1.g00230.1.sm.mk, Zpz_sc00764.1.g00300.1.am.mk, Zpz_sc00766.1.g00030.1.sm.mk, Zpz_sc00767.1.g00020.1.am.mk, Zpz_sc00767.1.g00050.1.sm.mkhc, Zpz_sc00767.1.g00150.1.am.mk, Zpz_sc00768.1.g00010.1.am.mk, Zpz_sc00770.1.g00010.1.am.mk, Zpz_sc00770.1.g00100.1.sm.mk, Zpz_sc00772.1.g00010.1.am.mk, Zpz_sc00773.1.g00150.1.sm.mkhc, Zpz_sc00774.1.g00160.1.sm.mkhc, Zpz_sc00775.1.g00170.1.sm.mkhc, Zpz_sc00775.1.g00250.1.sm.mk, Zpz_sc00777.1.g00030.1.sm.mk, Zpz_sc00778.1.g00010.1.am.mk, Zpz_sc00778.1.g00070.1.sm.mkhc, Zpz_sc00778.1.g00140.1.sm.mkhc, Zpz_sc00778.1.g00210.1.am.mk, Zpz_sc00778.1.g00220.1.am.mk, Zpz_sc00779.1.g00080.1.sm.mk,
Zpz_sc00779.1.g00230.1.sm.mkhc, Zpz_sc00779.1.g00240.1.es.mkhc, Zpz_sc00780.1.g00020.1.am.mk, Zpz_sc00780.1.g00030.1.am.mk, Zpz_sc00780.1.g00130.1.sm.mkhc, Zpz_sc00782.1.g00050.1.sm.mk, Zpz_sc00782.1.g00060.1.sm.mkhc, Zpz_sc00782.1.g00140.1.sm.mkhc, Zpz_sc00782.1.g00190.1.am.mk, Zpz_sc00782.1.g00200.1.am.mk, Zpz_sc00782.1.g00210.1.sm.mkhc, Zpz_sc00782.1.g00290.1.sm.mk, Zpz_sc00784.1.g00020.1.sm.mk, Zpz_sc00784.1.g00030.1.am.mk, Zpz_sc00784.1.g00050.1.sm.mkhc, Zpz_sc00784.1.g00130.1.sm.mkhc, Zpz_sc00785.1.g00030.1.sm.mkhc, Zpz_sc00785.1.g00140.1.am.mk, Zpz_sc00785.1.g00200.1.sm.mkhc, Zpz_sc00785.1.g00210.1.am.mk, Zpz_sc00785.1.g00220.1.am.mk, Zpz_sc00785.1.g00230.1.am.mk, Zpz_sc00787.1.g00020.1.sm.mk, Zpz_sc00787.1.g00060.1.es.mkhc, Zpz_sc00787.1.g00070.1.am.mkhc,
Zpz_sc00789.1.g00040.1.sm.mk, Zpz_sc00791.1.g00120.1.sm.mk, Zpz_sc00791.1.g00150.1.am.mk, Zpz_sc00792.1.g00200.1.am.mk, Zpz_sc00793.1.g00010.1.am.mk, Zpz_sc00793.1.g00020.1.sm.mk, Zpz_sc00793.1.g00060.1.sm.mk, Zpz_sc00793.1.g00140.1.sm.mk, Zpz_sc00793.1.g00170.1.sm.mkhc, Zpz_sc00793.1.g00200.1.sm.mk, Zpz_sc00793.1.g00220.1.am.mk, Zpz_sc00794.1.g00020.1.am.mk, Zpz_sc00794.1.g00060.1.sm.mkhc, Zpz_sc00794.1.g00070.1.am.mkhc, Zpz_sc00796.1.g00110.1.am.mk, Zpz_sc00796.1.g00130.1.sm.mkhc, Zpz_sc00796.1.g00200.1.sm.mk, Zpz_sc00797.1.g00160.1.am.mkhc, Zpz_sc00797.1.g00290.1.sm.mkhc, Zpz_sc00798.1.g00210.1.am.mk, Zpz_sc00800.1.g00120.1.am.mk, Zpz_sc00802.1.g00060.1.sm.mkhc, Zpz_sc00802.1.g00150.1.sm.mkhc, Zpz_sc00802.1.g00160.1.am.mkhc, Zpz_sc00803.1.g00180.1.sm.mkhc,
Zpz_sc00804.1.g00230.1.sm.mkhc, Zpz_sc00804.1.g00310.1.sm.mkhc, Zpz_sc00806.1.g00070.1.sm.mk, Zpz_sc00809.1.g00100.1.sm.mk, Zpz_sc00809.1.g00110.1.am.mk, Zpz_sc00809.1.g00120.1.sm.mkhc, Zpz_sc00809.1.g00150.1.sm.mkhc, Zpz_sc00811.1.g00140.1.am.mk, Zpz_sc00811.1.g00360.1.sm.mkhc, Zpz_sc00812.1.g00010.1.am.mk, Zpz_sc00812.1.g00220.1.sm.mk, Zpz_sc00814.1.g00070.1.sm.mkhc, Zpz_sc00814.1.g00160.1.am.mkhc, Zpz_sc00817.1.g00200.1.sm.mkhc, Zpz_sc00817.1.g00240.1.am.mk, Zpz_sc00817.1.g00260.1.am.mk, Zpz_sc00817.1.g00270.1.am.mk, Zpz_sc00818.1.g00170.1.sm.mkhc, Zpz_sc00818.1.g00180.1.am.mk, Zpz_sc00819.1.g00090.1.sm.mkhc, Zpz_sc00820.1.g00050.1.sm.mk, Zpz_sc00820.1.g00180.1.sm.mkhc, Zpz_sc00820.1.g00200.1.sm.mk, Zpz_sc00821.1.g00060.1.am.mkhc, Zpz_sc00822.1.g00020.1.sm.mk,
Zpz_sc00822.1.g00040.1.sm.mkhc, Zpz_sc00829.1.g00080.1.am.mk, Zpz_sc00829.1.g00110.1.sm.mkhc, Zpz_sc00829.1.g00120.1.sm.mkhc, Zpz_sc00829.1.g00150.1.sm.mkhc, Zpz_sc00830.1.g00080.1.sm.mkhc, Zpz_sc00830.1.g00090.1.am.mk, Zpz_sc00831.1.g00060.1.sm.mkhc, Zpz_sc00831.1.g00200.1.am.mk, Zpz_sc00834.1.g00020.1.sm.mk, Zpz_sc00834.1.g00040.1.sm.mkhc, Zpz_sc00834.1.g00090.1.sm.mk, Zpz_sc00835.1.g00060.1.sm.mkhc, Zpz_sc00835.1.g00210.1.sm.mk, Zpz_sc00835.1.g00270.1.am.mk, Zpz_sc00835.1.g00280.1.am.mk, Zpz_sc00836.1.g00100.1.sm.mkhc, Zpz_sc00836.1.g00140.1.sm.mkhc, Zpz_sc00838.1.g00010.1.sm.mk, Zpz_sc00838.1.g00020.1.sm.mkhc, Zpz_sc00838.1.g00060.1.sm.mkhc, Zpz_sc00838.1.g00110.1.am.mk, Zpz_sc00838.1.g00200.1.sm.mkhc, Zpz_sc00838.1.g00260.1.sm.mkhc, Zpz_sc00839.1.g00090.1.sm.mk,
Zpz_sc00839.1.g00130.1.sm.mkhc, Zpz_sc00841.1.g00070.1.sm.mkhc, Zpz_sc00841.1.g00210.1.am.mkhc, Zpz_sc00842.1.g00010.1.am.mkhc, Zpz_sc00842.1.g00060.1.am.mkhc, Zpz_sc00843.1.g00080.1.am.mk, Zpz_sc00843.1.g00110.1.sm.mkhc, Zpz_sc00843.1.g00160.1.am.mk, Zpz_sc00843.1.g00240.1.am.mkhc, Zpz_sc00844.1.g00070.1.am.mkhc, Zpz_sc00844.1.g00140.1.am.mk, Zpz_sc00844.1.g00170.1.sm.mkhc, Zpz_sc00844.1.g00210.1.am.mkhc, Zpz_sc00845.1.g00140.1.sm.mk, Zpz_sc00845.1.g00290.1.sm.mk, Zpz_sc00847.1.g00090.1.am.mk, Zpz_sc00847.1.g00150.1.am.mk, Zpz_sc00849.1.g00040.1.sm.mk, Zpz_sc00849.1.g00130.1.sm.mk, Zpz_sc00850.1.g00010.1.sm.mkhc, Zpz_sc00851.1.g00160.1.sm.mkhc, Zpz_sc00851.1.g00180.1.sm.mkhc, Zpz_sc00851.1.g00200.1.am.mk, Zpz_sc00851.1.g00220.1.sm.mkhc, Zpz_sc00851.1.g00230.1.sm.mkhc,
Zpz_sc00851.1.g00280.1.sm.mkhc, Zpz_sc00854.1.g00070.1.sm.mkhc, Zpz_sc00854.1.g00080.1.am.mkhc, Zpz_sc00854.1.g00310.1.sm.mkhc, Zpz_sc00854.1.g00320.1.sm.mkhc, Zpz_sc00854.1.g00350.1.sm.mkhc, Zpz_sc00855.1.g00100.1.sm.mk, Zpz_sc00856.1.g00040.1.am.mk, Zpz_sc00856.1.g00080.1.sm.mk, Zpz_sc00856.1.g00090.1.sm.mkhc, Zpz_sc00856.1.g00130.1.sm.mkhc, Zpz_sc00856.1.g00280.1.sm.mkhc, Zpz_sc00856.1.g00310.1.sm.mk, Zpz_sc00857.1.g00110.1.sm.mk, Zpz_sc00857.1.g00170.1.am.mk, Zpz_sc00857.1.g00190.1.sm.mkhc, Zpz_sc00857.1.g00200.1.am.mk, Zpz_sc00857.1.g00220.1.sm.mkhc, Zpz_sc00857.1.g00240.1.am.mk, Zpz_sc00857.1.g00250.1.sm.mkhc, Zpz_sc00857.1.g00300.1.sm.mkhc, Zpz_sc00857.1.g00340.1.sm.mk, Zpz_sc00858.1.g00010.1.sm.mk, Zpz_sc00858.1.g00020.1.sm.mkhc, Zpz_sc00858.1.g00080.1.am.mk,
Zpz_sc00858.1.g00120.1.sm.mkhc, Zpz_sc00858.1.g00180.1.am.mkhc, Zpz_sc00858.1.g00210.1.am.mkhc, Zpz_sc00861.1.g00210.1.sm.mkhc, Zpz_sc00863.1.g00090.1.sm.mk, Zpz_sc00863.1.g00100.1.sm.mkhc, Zpz_sc00865.1.g00080.1.sm.mkhc, Zpz_sc00865.1.g00090.1.sm.mk, Zpz_sc00865.1.g00100.1.sm.mkhc, Zpz_sc00865.1.g00310.1.am.mk, Zpz_sc00866.1.g00050.1.sm.mkhc, Zpz_sc00866.1.g00150.1.sm.mkhc, Zpz_sc00866.1.g00160.1.am.mk, Zpz_sc00867.1.g00050.1.sm.mk, Zpz_sc00867.1.g00160.1.sm.mkhc, Zpz_sc00867.1.g00210.1.sm.mkhc, Zpz_sc00868.1.g00100.1.es.mkhc, Zpz_sc00868.1.g00120.1.am.mkhc, Zpz_sc00868.1.g00140.1.sm.mkhc, Zpz_sc00868.1.g00210.1.sm.mkhc, Zpz_sc00869.1.g00030.1.sm.mk, Zpz_sc00869.1.g00060.1.am.mk, Zpz_sc00875.1.g00020.1.am.mk, Zpz_sc00875.1.g00030.1.sm.mkhc, Zpz_sc00875.1.g00040.1.am.mkhc,
Zpz_sc00876.1.g00140.1.sm.mk, Zpz_sc00876.1.g00150.1.am.mkhc, Zpz_sc00877.1.g00060.1.sm.mkhc, Zpz_sc00878.1.g00030.1.sm.mkhc, Zpz_sc00878.1.g00280.1.es.mkhc, Zpz_sc00879.1.g00060.1.sm.mkhc, Zpz_sc00880.1.g00040.1.sm.mkhc, Zpz_sc00881.1.g00030.1.sm.mk, Zpz_sc00883.1.g00120.1.sm.mk, Zpz_sc00887.1.g00080.1.sm.mkhc, Zpz_sc00887.1.g00160.1.sm.mkhc, Zpz_sc00889.1.g00010.1.sm.mk, Zpz_sc00889.1.g00110.1.sm.mk, Zpz_sc00889.1.g00120.1.am.mk, Zpz_sc00889.1.g00140.1.sm.mkhc, Zpz_sc00889.1.g00150.1.sm.mkhc, Zpz_sc00889.1.g00210.1.am.mkhc, Zpz_sc00889.1.g00260.1.sm.mk, Zpz_sc00889.1.g00290.1.sm.mkhc, Zpz_sc00889.1.g00310.1.sm.mkhc, Zpz_sc00889.1.g00320.1.sm.mk, Zpz_sc00890.1.g00160.1.am.mk, Zpz_sc00892.1.g00090.1.sm.mkhc, Zpz_sc00893.1.g00170.1.am.mk, Zpz_sc00893.1.g00180.1.sm.mk,
Zpz_sc00893.1.g00220.1.sm.mk, Zpz_sc00894.1.g00060.1.am.mkhc, Zpz_sc00894.1.g00180.1.sm.mk, Zpz_sc00894.1.g00190.1.sm.mk, Zpz_sc00895.1.g00080.1.sm.mkhc, Zpz_sc00896.1.g00130.1.sm.mk, Zpz_sc00896.1.g00160.1.sm.mkhc, Zpz_sc00896.1.g00180.1.am.mk, Zpz_sc00896.1.g00190.1.am.mk, Zpz_sc00896.1.g00240.1.am.mk, Zpz_sc00897.1.g00050.1.sm.mkhc, Zpz_sc00897.1.g00120.1.sm.mk, Zpz_sc00897.1.g00200.1.sm.mkhc, Zpz_sc00897.1.g00210.1.sm.mkhc, Zpz_sc00897.1.g00220.1.sm.mk, Zpz_sc00897.1.g00260.1.sm.mk, Zpz_sc00897.1.g00270.1.sm.mk, Zpz_sc00898.1.g00010.1.sm.mkhc, Zpz_sc00898.1.g00120.1.sm.mkhc, Zpz_sc00899.1.g00040.1.sm.mk, Zpz_sc00899.1.g00130.1.am.mk, Zpz_sc00899.1.g00140.1.sm.mkhc, Zpz_sc00899.1.g00170.1.sm.mk, Zpz_sc00899.1.g00180.1.am.mk, Zpz_sc00899.1.g00240.1.am.mk,
Zpz_sc00900.1.g00080.1.am.mkhc, Zpz_sc00900.1.g00110.1.sm.mkhc, Zpz_sc00900.1.g00180.1.am.mkhc, Zpz_sc00900.1.g00190.1.am.mk, Zpz_sc00901.1.g00040.1.sm.mk, Zpz_sc00904.1.g00050.1.am.mkhc, Zpz_sc00906.1.g00020.1.sm.mk, Zpz_sc00906.1.g00050.1.sm.mkhc, Zpz_sc00906.1.g00060.1.am.mk, Zpz_sc00907.1.g00030.1.sm.mkhc, Zpz_sc00907.1.g00060.1.am.mk, Zpz_sc00907.1.g00080.1.sm.mk, Zpz_sc00907.1.g00110.1.sm.mkhc, Zpz_sc00907.1.g00250.1.sm.mkhc, Zpz_sc00907.1.g00270.1.sm.mk, Zpz_sc00907.1.g00280.1.sm.mkhc, Zpz_sc00907.1.g00300.1.sm.mkhc, Zpz_sc00908.1.g00150.1.am.mkhc, Zpz_sc00908.1.g00240.1.sm.mk, Zpz_sc00911.1.g00020.1.sm.mkhc, Zpz_sc00911.1.g00040.1.am.mk, Zpz_sc00911.1.g00060.1.sm.mkhc, Zpz_sc00911.1.g00120.1.am.mkhc, Zpz_sc00912.1.g00140.1.sm.mkhc, Zpz_sc00912.1.g00240.1.sm.mkhc,
Zpz_sc00914.1.g00070.1.sm.mkhc, Zpz_sc00915.1.g00010.1.am.mk, Zpz_sc00915.1.g00200.1.am.mkhc, Zpz_sc00915.1.g00210.1.sm.mk, Zpz_sc00916.1.g00040.1.sm.mk, Zpz_sc00916.1.g00210.1.sm.mkhc, Zpz_sc00916.1.g00220.1.sm.mk, Zpz_sc00917.1.g00080.1.am.mk, Zpz_sc00918.1.g00030.1.sm.mk, Zpz_sc00918.1.g00040.1.am.mk, Zpz_sc00918.1.g00050.1.am.mkhc, Zpz_sc00918.1.g00090.1.am.mk, Zpz_sc00918.1.g00210.1.sm.mkhc, Zpz_sc00918.1.g00240.1.am.mk, Zpz_sc00918.1.g00250.1.sm.mk, Zpz_sc00919.1.g00010.1.am.mk, Zpz_sc00919.1.g00050.1.sm.mkhc, Zpz_sc00919.1.g00160.1.am.mk, Zpz_sc00919.1.g00210.1.sm.mkhc, Zpz_sc00923.1.g00120.1.sm.mkhc, Zpz_sc00923.1.g00160.1.am.mk, Zpz_sc00923.1.g00190.1.am.mk, Zpz_sc00923.1.g00360.1.sm.mkhc, Zpz_sc00924.1.g00090.1.sm.mkhc, Zpz_sc00924.1.g00150.1.sm.mkhc,
Zpz_sc00924.1.g00160.1.sm.mkhc, Zpz_sc00926.1.g00040.1.sm.mkhc, Zpz_sc00926.1.g00100.1.sm.mkhc, Zpz_sc00926.1.g00230.1.sm.mkhc, Zpz_sc00927.1.g00020.1.sm.mkhc, Zpz_sc00927.1.g00030.1.sm.mk, Zpz_sc00927.1.g00060.1.am.mk, Zpz_sc00927.1.g00070.1.am.mk, Zpz_sc00927.1.g00120.1.am.mk, Zpz_sc00927.1.g00250.1.sm.mk, Zpz_sc00928.1.g00040.1.sm.mkhc, Zpz_sc00928.1.g00100.1.am.mkhc, Zpz_sc00929.1.g00080.1.sm.mkhc, Zpz_sc00930.1.g00100.1.sm.mkhc, Zpz_sc00930.1.g00180.1.sm.mkhc, Zpz_sc00930.1.g00220.1.am.mk, Zpz_sc00931.1.g00010.1.am.mk, Zpz_sc00931.1.g00060.1.sm.mkhc, Zpz_sc00931.1.g00100.1.sm.mkhc, Zpz_sc00931.1.g00120.1.am.mkhc, Zpz_sc00931.1.g00150.1.sm.mk, Zpz_sc00932.1.g00080.1.sm.mkhc, Zpz_sc00932.1.g00180.1.am.mk, Zpz_sc00932.1.g00220.1.am.mk, Zpz_sc00933.1.g00230.1.am.mk,
Zpz_sc00935.1.g00010.1.am.mk, Zpz_sc00935.1.g00050.1.sm.mkhc, Zpz_sc00935.1.g00220.1.am.mk, Zpz_sc00936.1.g00030.1.sm.mkhc, Zpz_sc00937.1.g00180.1.sm.mkhc, Zpz_sc00939.1.g00010.1.am.mk, Zpz_sc00940.1.g00010.1.am.mk, Zpz_sc00940.1.g00020.1.sm.mkhc, Zpz_sc00940.1.g00050.1.sm.mkhc, Zpz_sc00940.1.g00150.1.sm.mkhc, Zpz_sc00940.1.g00200.1.sm.mk, Zpz_sc00940.1.g00230.1.sm.mk, Zpz_sc00940.1.g00240.1.sm.mkhc, Zpz_sc00941.1.g00100.1.sm.mkhc, Zpz_sc00942.1.g00010.1.am.mk, Zpz_sc00942.1.g00020.1.am.mk, Zpz_sc00943.1.g00140.1.am.mkhc, Zpz_sc00944.1.g00040.1.am.mk, Zpz_sc00945.1.g00120.1.sm.mkhc, Zpz_sc00946.1.g00140.1.sm.mkhc, Zpz_sc00946.1.g00180.1.sm.mkhc, Zpz_sc00947.1.g00040.1.am.mk, Zpz_sc00947.1.g00100.1.am.mkhc, Zpz_sc00947.1.g00120.1.am.mkhc, Zpz_sc00947.1.g00140.1.am.mk,
Zpz_sc00947.1.g00220.1.am.mk, Zpz_sc00950.1.g00060.1.sm.mkhc, Zpz_sc00951.1.g00020.1.am.mkhc, Zpz_sc00952.1.g00030.1.sm.mkhc, Zpz_sc00952.1.g00090.1.am.mk, Zpz_sc00954.1.g00130.1.sm.mkhc, Zpz_sc00954.1.g00150.1.sm.mkhc, Zpz_sc00954.1.g00210.1.sm.mk, Zpz_sc00955.1.g00120.1.am.mk, Zpz_sc00957.1.g00070.1.sm.mk, Zpz_sc00957.1.g00120.1.sm.mkhc, Zpz_sc00957.1.g00130.1.sm.mkhc, Zpz_sc00957.1.g00280.1.sm.mk, Zpz_sc00960.1.g00090.1.sm.mk, Zpz_sc00961.1.g00090.1.am.mk, Zpz_sc00962.1.g00210.1.am.mk, Zpz_sc00964.1.g00060.1.am.mk, Zpz_sc00964.1.g00220.1.am.mkhc, Zpz_sc00964.1.g00250.1.sm.mk, Zpz_sc00964.1.g00290.1.sm.mkhc, Zpz_sc00964.1.g00300.1.sm.mk, Zpz_sc00965.1.g00010.1.am.mk, Zpz_sc00965.1.g00020.1.sm.mkhc, Zpz_sc00965.1.g00030.1.sm.mkhc, Zpz_sc00966.1.g00070.1.sm.mk,
Zpz_sc00966.1.g00150.1.sm.mkhc, Zpz_sc00966.1.g00190.1.sm.mk, Zpz_sc00966.1.g00200.1.sm.mk, Zpz_sc00966.1.g00210.1.sm.mkhc, Zpz_sc00966.1.g00280.1.sm.mkhc, Zpz_sc00967.1.g00070.1.sm.mk, Zpz_sc00970.1.g00080.1.sm.mkhc, Zpz_sc00970.1.g00170.1.sm.mkhc, Zpz_sc00972.1.g00030.1.am.mk, Zpz_sc00973.1.g00110.1.sm.mk, Zpz_sc00977.1.g00070.1.sm.mkhc, Zpz_sc00978.1.g00080.1.sm.mk, Zpz_sc00978.1.g00140.1.sm.mk, Zpz_sc00979.1.g00110.1.sm.mk, Zpz_sc00979.1.g00150.1.am.mk, Zpz_sc00979.1.g00160.1.sm.mk, Zpz_sc00982.1.g00110.1.am.mk, Zpz_sc00982.1.g00170.1.sm.mk, Zpz_sc00983.1.g00080.1.am.mkhc, Zpz_sc00986.1.g00130.1.sm.mkhc, Zpz_sc00986.1.g00150.1.sm.mk, Zpz_sc00986.1.g00160.1.am.mk, Zpz_sc00986.1.g00170.1.am.mk, Zpz_sc00986.1.g00180.1.sm.mkhc, Zpz_sc00986.1.g00210.1.sm.mkhc,
Zpz_sc00986.1.g00240.1.sm.mkhc, Zpz_sc00986.1.g00260.1.am.mk, Zpz_sc00986.1.g00270.1.am.mk, Zpz_sc00990.1.g00130.1.sm.mk, Zpz_sc00990.1.g00140.1.sm.mkhc, Zpz_sc00990.1.g00200.1.sm.mk, Zpz_sc00991.1.g00110.1.am.mk, Zpz_sc00991.1.g00130.1.am.mk, Zpz_sc00993.1.g00030.1.am.mk, Zpz_sc00993.1.g00060.1.sm.mkhc, Zpz_sc00998.1.g00090.1.sm.mkhc, Zpz_sc00998.1.g00230.1.am.mk, Zpz_sc00999.1.g00110.1.sm.mkhc, Zpz_sc01000.1.g00010.1.am.mk, Zpz_sc01002.1.g00120.1.sm.mkhc, Zpz_sc01003.1.g00090.1.sm.mk, Zpz_sc01003.1.g00120.1.am.mk, Zpz_sc01003.1.g00130.1.am.mk, Zpz_sc01006.1.g00100.1.sm.mkhc, Zpz_sc01007.1.g00050.1.sm.mkhc, Zpz_sc01008.1.g00050.1.am.mk, Zpz_sc01008.1.g00230.1.sm.mkhc, Zpz_sc01011.1.g00040.1.am.mk, Zpz_sc01011.1.g00050.1.am.mk, Zpz_sc01011.1.g00060.1.am.mk,
Zpz_sc01011.1.g00100.1.sm.mk, Zpz_sc01012.1.g00110.1.sm.mk, Zpz_sc01012.1.g00140.1.am.mk, Zpz_sc01012.1.g00150.1.am.mk, Zpz_sc01013.1.g00090.1.am.mk, Zpz_sc01013.1.g00120.1.sm.mkhc, Zpz_sc01013.1.g00170.1.sm.mk, Zpz_sc01014.1.g00050.1.sm.mkhc, Zpz_sc01015.1.g00080.1.am.mk, Zpz_sc01017.1.g00060.1.sm.mkhc, Zpz_sc01017.1.g00100.1.sm.mkhc, Zpz_sc01017.1.g00170.1.sm.mkhc, Zpz_sc01019.1.g00040.1.sm.mkhc, Zpz_sc01020.1.g00080.1.am.mk, Zpz_sc01020.1.g00160.1.am.mk, Zpz_sc01021.1.g00010.1.am.mkhc, Zpz_sc01021.1.g00100.1.sm.mkhc, Zpz_sc01022.1.g00070.1.am.mk, Zpz_sc01022.1.g00170.1.sm.mkhc, Zpz_sc01023.1.g00010.1.sm.mkhc, Zpz_sc01023.1.g00030.1.sm.mkhc, Zpz_sc01023.1.g00050.1.sm.mkhc, Zpz_sc01023.1.g00140.1.am.mk, Zpz_sc01025.1.g00210.1.am.mk, Zpz_sc01026.1.g00070.1.sm.mkhc,
Zpz_sc01026.1.g00080.1.am.mk, Zpz_sc01026.1.g00220.1.sm.mkhc, Zpz_sc01027.1.g00130.1.sm.mkhc, Zpz_sc01027.1.g00210.1.am.mk, Zpz_sc01027.1.g00230.1.sm.mkhc, Zpz_sc01028.1.g00020.1.sm.mkhc, Zpz_sc01028.1.g00060.1.am.mkhc, Zpz_sc01028.1.g00110.1.sm.mkhc, Zpz_sc01029.1.g00050.1.sm.mk, Zpz_sc01029.1.g00140.1.sm.mkhc, Zpz_sc01032.1.g00030.1.am.mkhc, Zpz_sc01032.1.g00110.1.sm.mkhc, Zpz_sc01032.1.g00240.1.sm.mkhc, Zpz_sc01034.1.g00080.1.am.mk, Zpz_sc01034.1.g00150.1.sm.mkhc, Zpz_sc01036.1.g00060.1.am.mkhc, Zpz_sc01038.1.g00150.1.sm.mk, Zpz_sc01039.1.g00070.1.sm.mkhc, Zpz_sc01039.1.g00210.1.sm.mk, Zpz_sc01041.1.g00080.1.sm.mk, Zpz_sc01042.1.g00070.1.sm.mk, Zpz_sc01042.1.g00080.1.sm.mk, Zpz_sc01042.1.g00120.1.sm.mk, Zpz_sc01042.1.g00140.1.am.mk, Zpz_sc01042.1.g00180.1.am.mk,
Zpz_sc01042.1.g00260.1.sm.mk, Zpz_sc01042.1.g00270.1.am.mk, Zpz_sc01045.1.g00040.1.am.mk, Zpz_sc01045.1.g00090.1.sm.mkhc, Zpz_sc01045.1.g00240.1.am.mkhc, Zpz_sc01045.1.g00310.1.sm.mkhc, Zpz_sc01046.1.g00050.1.am.mk, Zpz_sc01046.1.g00060.1.sm.mkhc, Zpz_sc01046.1.g00070.1.am.mk, Zpz_sc01046.1.g00120.1.sm.mkhc, Zpz_sc01047.1.g00060.1.sm.mkhc, Zpz_sc01047.1.g00070.1.am.mkhc, Zpz_sc01047.1.g00130.1.sm.mkhc, Zpz_sc01050.1.g00020.1.sm.mk, Zpz_sc01051.1.g00040.1.sm.mk, Zpz_sc01055.1.g00090.1.sm.mkhc, Zpz_sc01055.1.g00130.1.sm.mk, Zpz_sc01055.1.g00140.1.sm.mkhc, Zpz_sc01055.1.g00200.1.sm.mkhc, Zpz_sc01056.1.g00010.1.am.mk, Zpz_sc01056.1.g00050.1.sm.mkhc, Zpz_sc01056.1.g00120.1.am.mkhc, Zpz_sc01056.1.g00180.1.sm.mkhc, Zpz_sc01056.1.g00190.1.sm.mk, Zpz_sc01057.1.g00150.1.sm.mk,
Zpz_sc01059.1.g00150.1.am.mk, Zpz_sc01060.1.g00030.1.sm.mkhc, Zpz_sc01060.1.g00040.1.sm.mkhc, Zpz_sc01060.1.g00050.1.sm.mk, Zpz_sc01060.1.g00060.1.sm.mkhc, Zpz_sc01064.1.g00050.1.sm.mkhc, Zpz_sc01064.1.g00180.1.sm.mk, Zpz_sc01066.1.g00280.1.am.mk, Zpz_sc01067.1.g00090.1.es.mkhc, Zpz_sc01067.1.g00270.1.am.mk, Zpz_sc01067.1.g00280.1.am.mk, Zpz_sc01068.1.g00040.1.am.mk, Zpz_sc01069.1.g00130.1.am.mk, Zpz_sc01070.1.g00120.1.sm.mk, Zpz_sc01070.1.g00150.1.sm.mkhc, Zpz_sc01070.1.g00230.1.am.mk, Zpz_sc01071.1.g00070.1.am.mk, Zpz_sc01071.1.g00150.1.am.mk, Zpz_sc01072.1.g00060.1.sm.mkhc, Zpz_sc01072.1.g00200.1.am.mk, Zpz_sc01073.1.g00010.1.am.mk, Zpz_sc01074.1.g00060.1.sm.mkhc, Zpz_sc01074.1.g00070.1.sm.mkhc, Zpz_sc01074.1.g00150.1.sm.mkhc, Zpz_sc01074.1.g00180.1.am.mk,
Zpz_sc01074.1.g00250.1.am.mk, Zpz_sc01077.1.g00070.1.sm.mkhc, Zpz_sc01078.1.g00050.1.am.mk, Zpz_sc01078.1.g00130.1.sm.mk, Zpz_sc01080.1.g00080.1.sm.mkhc, Zpz_sc01080.1.g00240.1.am.mkhc, Zpz_sc01080.1.g00250.1.am.mk, Zpz_sc01081.1.g00130.1.am.mk, Zpz_sc01081.1.g00140.1.am.mkhc, Zpz_sc01081.1.g00190.1.sm.mk, Zpz_sc01081.1.g00200.1.am.mk, Zpz_sc01082.1.g00110.1.am.mk, Zpz_sc01083.1.g00150.1.am.mk, Zpz_sc01084.1.g00070.1.am.mk, Zpz_sc01084.1.g00120.1.sm.mkhc, Zpz_sc01084.1.g00160.1.am.mk, Zpz_sc01086.1.g00060.1.sm.mk, Zpz_sc01086.1.g00100.1.sm.mkhc, Zpz_sc01086.1.g00170.1.am.mkhc, Zpz_sc01087.1.g00070.1.es.mkhc, Zpz_sc01087.1.g00240.1.sm.mkhc, Zpz_sc01088.1.g00210.1.sm.mkhc, Zpz_sc01092.1.g00170.1.am.mk, Zpz_sc01092.1.g00210.1.am.mkhc, Zpz_sc01093.1.g00190.1.sm.mkhc,
Zpz_sc01094.1.g00090.1.am.mk, Zpz_sc01095.1.g00070.1.sm.mkhc, Zpz_sc01095.1.g00160.1.am.mk, Zpz_sc01095.1.g00180.1.am.mk, Zpz_sc01095.1.g00190.1.am.mk, Zpz_sc01095.1.g00200.1.am.mkhc, Zpz_sc01096.1.g00150.1.sm.mkhc, Zpz_sc01096.1.g00160.1.sm.mkhc, Zpz_sc01096.1.g00190.1.sm.mk, Zpz_sc01098.1.g00040.1.sm.mkhc, Zpz_sc01098.1.g00190.1.am.mk, Zpz_sc01098.1.g00200.1.sm.mk, Zpz_sc01101.1.g00050.1.am.mk, Zpz_sc01101.1.g00090.1.sm.mk, Zpz_sc01101.1.g00210.1.sm.mkhc, Zpz_sc01101.1.g00220.1.sm.mk, Zpz_sc01101.1.g00230.1.sm.mk, Zpz_sc01101.1.g00250.1.am.mk, Zpz_sc01103.1.g00060.1.sm.mkhc, Zpz_sc01103.1.g00220.1.sm.mkhc, Zpz_sc01104.1.g00070.1.sm.mkhc, Zpz_sc01104.1.g00140.1.sm.mk, Zpz_sc01105.1.g00100.1.sm.mk, Zpz_sc01107.1.g00050.1.sm.mk, Zpz_sc01107.1.g00100.1.sm.mk,
Zpz_sc01107.1.g00210.1.sm.mk, Zpz_sc01107.1.g00230.1.sm.mk, Zpz_sc01108.1.g00060.1.am.mk, Zpz_sc01109.1.g00140.1.am.mkhc, Zpz_sc01109.1.g00150.1.am.mk, Zpz_sc01109.1.g00180.1.am.mk, Zpz_sc01110.1.g00110.1.sm.mkhc, Zpz_sc01111.1.g00030.1.am.mk, Zpz_sc01111.1.g00050.1.am.mkhc, Zpz_sc01111.1.g00100.1.am.mk, Zpz_sc01111.1.g00120.1.am.mk, Zpz_sc01112.1.g00090.1.sm.mkhc, Zpz_sc01112.1.g00110.1.sm.mkhc, Zpz_sc01112.1.g00180.1.sm.mk, Zpz_sc01112.1.g00220.1.sm.mk, Zpz_sc01113.1.g00040.1.am.mk, Zpz_sc01113.1.g00050.1.sm.mkhc, Zpz_sc01115.1.g00100.1.sm.mk, Zpz_sc01115.1.g00190.1.sm.mkhc, Zpz_sc01115.1.g00220.1.sm.mk, Zpz_sc01118.1.g00030.1.am.mk, Zpz_sc01118.1.g00060.1.sm.mkhc, Zpz_sc01119.1.g00010.1.sm.mk, Zpz_sc01119.1.g00030.1.sm.mkhc, Zpz_sc01121.1.g00040.1.am.mk,
Zpz_sc01122.1.g00090.1.am.mk, Zpz_sc01122.1.g00110.1.sm.mkhc, Zpz_sc01124.1.g00010.1.sm.mk, Zpz_sc01124.1.g00020.1.sm.mkhc, Zpz_sc01125.1.g00040.1.sm.mk, Zpz_sc01125.1.g00090.1.am.mk, Zpz_sc01125.1.g00110.1.sm.mkhc, Zpz_sc01128.1.g00190.1.sm.mkhc, Zpz_sc01128.1.g00200.1.am.mk, Zpz_sc01128.1.g00270.1.sm.mkhc, Zpz_sc01132.1.g00130.1.sm.mkhc, Zpz_sc01132.1.g00140.1.am.mk, Zpz_sc01132.1.g00220.1.sm.mkhc, Zpz_sc01133.1.g00010.1.am.mkhc, Zpz_sc01134.1.g00090.1.am.mk, Zpz_sc01134.1.g00190.1.sm.mk, Zpz_sc01135.1.g00140.1.sm.mk, Zpz_sc01136.1.g00010.1.sm.mkhc, Zpz_sc01138.1.g00010.1.sm.mkhc, Zpz_sc01140.1.g00110.1.sm.mkhc, Zpz_sc01140.1.g00180.1.sm.mk, Zpz_sc01141.1.g00030.1.sm.mkhc, Zpz_sc01141.1.g00070.1.sm.mkhc, Zpz_sc01142.1.g00150.1.am.mk, Zpz_sc01143.1.g00120.1.sm.mkhc,
Zpz_sc01145.1.g00030.1.sm.mkhc, Zpz_sc01145.1.g00140.1.am.mk, Zpz_sc01146.1.g00080.1.am.mk, Zpz_sc01146.1.g00090.1.sm.mkhc, Zpz_sc01146.1.g00170.1.sm.mkhc, Zpz_sc01146.1.g00260.1.sm.mk, Zpz_sc01147.1.g00030.1.sm.mkhc, Zpz_sc01147.1.g00210.1.sm.mkhc, Zpz_sc01148.1.g00030.1.sm.mkhc, Zpz_sc01148.1.g00140.1.sm.mk, Zpz_sc01148.1.g00160.1.sm.mk, Zpz_sc01148.1.g00210.1.am.mk, Zpz_sc01149.1.g00040.1.sm.mk, Zpz_sc01150.1.g00010.1.sm.mkhc, Zpz_sc01150.1.g00110.1.sm.mkhc, Zpz_sc01154.1.g00020.1.sm.mkhc, Zpz_sc01154.1.g00070.1.am.mk, Zpz_sc01154.1.g00120.1.am.mk, Zpz_sc01154.1.g00130.1.am.mk, Zpz_sc01154.1.g00190.1.am.mk, Zpz_sc01154.1.g00200.1.am.mk, Zpz_sc01156.1.g00040.1.am.mk, Zpz_sc01156.1.g00080.1.sm.mkhc, Zpz_sc01156.1.g00140.1.am.mkhc, Zpz_sc01159.1.g00020.1.am.mk,
Zpz_sc01159.1.g00170.1.sm.mkhc, Zpz_sc01160.1.g00070.1.am.mkhc, Zpz_sc01160.1.g00100.1.am.mk, Zpz_sc01160.1.g00230.1.sm.mkhc, Zpz_sc01161.1.g00100.1.sm.mk, Zpz_sc01161.1.g00150.1.am.mk, Zpz_sc01161.1.g00160.1.sm.mkhc, Zpz_sc01162.1.g00080.1.sm.mkhc, Zpz_sc01162.1.g00150.1.am.mkhc, Zpz_sc01162.1.g00170.1.am.mk, Zpz_sc01162.1.g00190.1.sm.mkhc, Zpz_sc01162.1.g00200.1.sm.mkhc, Zpz_sc01163.1.g00140.1.am.mkhc, Zpz_sc01164.1.g00140.1.am.mk, Zpz_sc01164.1.g00150.1.sm.mkhc, Zpz_sc01165.1.g00030.1.sm.mk, Zpz_sc01165.1.g00040.1.sm.mkhc, Zpz_sc01165.1.g00240.1.sm.mk, Zpz_sc01167.1.g00080.1.sm.mkhc, Zpz_sc01168.1.g00150.1.sm.mk, Zpz_sc01168.1.g00210.1.sm.mkhc, Zpz_sc01170.1.g00190.1.sm.mkhc, Zpz_sc01172.1.g00170.1.am.mk, Zpz_sc01172.1.g00190.1.am.mkhc, Zpz_sc01172.1.g00200.1.sm.mkhc,
Zpz_sc01174.1.g00060.1.sm.mk, Zpz_sc01174.1.g00070.1.am.mk, Zpz_sc01175.1.g00120.1.sm.mk, Zpz_sc01176.1.g00130.1.am.mkhc, Zpz_sc01178.1.g00150.1.sm.mkhc, Zpz_sc01178.1.g00160.1.sm.mk, Zpz_sc01184.1.g00060.1.am.mkhc, Zpz_sc01184.1.g00070.1.sm.mk, Zpz_sc01187.1.g00100.1.sm.mk, Zpz_sc01188.1.g00130.1.sm.mkhc, Zpz_sc01188.1.g00170.1.am.mk, Zpz_sc01189.1.g00020.1.am.mk, Zpz_sc01189.1.g00040.1.sm.mkhc, Zpz_sc01189.1.g00070.1.sm.mk, Zpz_sc01189.1.g00080.1.sm.mkhc, Zpz_sc01189.1.g00200.1.am.mk, Zpz_sc01190.1.g00280.1.sm.mkhc, Zpz_sc01194.1.g00010.1.sm.mkhc, Zpz_sc01194.1.g00020.1.sm.mk, Zpz_sc01194.1.g00110.1.am.mk, Zpz_sc01196.1.g00280.1.sm.mk, Zpz_sc01198.1.g00110.1.am.mk, Zpz_sc01198.1.g00120.1.am.mk, Zpz_sc01198.1.g00130.1.am.mk, Zpz_sc01198.1.g00180.1.sm.mk,
Zpz_sc01200.1.g00040.1.am.mk, Zpz_sc01200.1.g00080.1.es.mkhc, Zpz_sc01201.1.g00030.1.sm.mkhc, Zpz_sc01201.1.g00090.1.am.mk, Zpz_sc01201.1.g00120.1.sm.mkhc, Zpz_sc01201.1.g00190.1.sm.mk, Zpz_sc01201.1.g00240.1.am.mk, Zpz_sc01202.1.g00110.1.sm.mkhc, Zpz_sc01202.1.g00120.1.sm.mk, Zpz_sc01202.1.g00130.1.sm.mkhc, Zpz_sc01202.1.g00140.1.am.mkhc, Zpz_sc01202.1.g00150.1.am.mk, Zpz_sc01202.1.g00260.1.am.mk, Zpz_sc01203.1.g00080.1.am.mk, Zpz_sc01203.1.g00110.1.am.mkhc, Zpz_sc01205.1.g00170.1.sm.mk, Zpz_sc01205.1.g00250.1.am.mk, Zpz_sc01209.1.g00020.1.am.mk, Zpz_sc01210.1.g00100.1.sm.mk, Zpz_sc01210.1.g00140.1.am.mk, Zpz_sc01210.1.g00150.1.sm.mkhc, Zpz_sc01210.1.g00220.1.am.mk, Zpz_sc01210.1.g00230.1.am.mk, Zpz_sc01211.1.g00270.1.am.mk, Zpz_sc01211.1.g00280.1.es.mkhc,
Zpz_sc01212.1.g00030.1.sm.mk, Zpz_sc01212.1.g00210.1.sm.mk, Zpz_sc01213.1.g00120.1.am.mk, Zpz_sc01216.1.g00030.1.sm.mkhc, Zpz_sc01216.1.g00150.1.am.mk, Zpz_sc01217.1.g00080.1.sm.mkhc, Zpz_sc01218.1.g00120.1.am.mkhc, Zpz_sc01218.1.g00130.1.am.mk, Zpz_sc01218.1.g00230.1.sm.mk, Zpz_sc01220.1.g00070.1.am.mk, Zpz_sc01220.1.g00150.1.am.mk, Zpz_sc01221.1.g00040.1.sm.mkhc, Zpz_sc01221.1.g00170.1.am.mk, Zpz_sc01221.1.g00180.1.sm.mkhc, Zpz_sc01221.1.g00190.1.am.mk, Zpz_sc01222.1.g00060.1.sm.mkhc, Zpz_sc01222.1.g00190.1.sm.mkhc, Zpz_sc01223.1.g00080.1.sm.mkhc, Zpz_sc01223.1.g00090.1.sm.mk, Zpz_sc01224.1.g00130.1.am.mk, Zpz_sc01224.1.g00160.1.am.mk, Zpz_sc01224.1.g00170.1.sm.mkhc, Zpz_sc01225.1.g00020.1.sm.mkhc, Zpz_sc01225.1.g00180.1.am.mk, Zpz_sc01228.1.g00020.1.am.mk,
Zpz_sc01228.1.g00030.1.sm.mk, Zpz_sc01228.1.g00180.1.sm.mk, Zpz_sc01229.1.g00130.1.am.mk, Zpz_sc01229.1.g00160.1.sm.mk, Zpz_sc01230.1.g00110.1.es.mkhc, Zpz_sc01230.1.g00190.1.sm.mkhc, Zpz_sc01230.1.g00210.1.am.mk, Zpz_sc01236.1.g00080.1.am.mk, Zpz_sc01241.1.g00070.1.am.mk, Zpz_sc01241.1.g00100.1.am.mk, Zpz_sc01241.1.g00160.1.am.mk, Zpz_sc01241.1.g00170.1.am.mk, Zpz_sc01241.1.g00240.1.sm.mkhc, Zpz_sc01243.1.g00010.1.am.mk, Zpz_sc01243.1.g00040.1.am.mk, Zpz_sc01244.1.g00030.1.am.mk, Zpz_sc01244.1.g00080.1.am.mk, Zpz_sc01245.1.g00140.1.sm.mkhc, Zpz_sc01245.1.g00230.1.sm.mkhc, Zpz_sc01245.1.g00250.1.am.mk, Zpz_sc01246.1.g00010.1.sm.mk, Zpz_sc01247.1.g00080.1.sm.mkhc, Zpz_sc01248.1.g00010.1.am.mk, Zpz_sc01248.1.g00070.1.sm.mk, Zpz_sc01248.1.g00110.1.am.mk,
Zpz_sc01248.1.g00240.1.am.mk, Zpz_sc01249.1.g00010.1.am.mk, Zpz_sc01249.1.g00090.1.sm.mk, Zpz_sc01250.1.g00070.1.sm.mk, Zpz_sc01250.1.g00140.1.am.mk, Zpz_sc01250.1.g00230.1.sm.mk, Zpz_sc01251.1.g00110.1.sm.mkhc, Zpz_sc01251.1.g00120.1.am.mkhc, Zpz_sc01251.1.g00140.1.am.mk, Zpz_sc01253.1.g00120.1.am.mkhc, Zpz_sc01254.1.g00190.1.am.mk, Zpz_sc01254.1.g00200.1.sm.mkhc, Zpz_sc01255.1.g00010.1.am.mk, Zpz_sc01255.1.g00020.1.sm.mkhc, Zpz_sc01255.1.g00140.1.am.mk, Zpz_sc01256.1.g00060.1.sm.mkhc, Zpz_sc01256.1.g00090.1.sm.mkhc, Zpz_sc01256.1.g00100.1.sm.mkhc, Zpz_sc01256.1.g00170.1.sm.mk, Zpz_sc01257.1.g00040.1.sm.mk, Zpz_sc01259.1.g00090.1.am.mk, Zpz_sc01260.1.g00080.1.sm.mk, Zpz_sc01260.1.g00140.1.sm.mkhc, Zpz_sc01260.1.g00190.1.am.mk, Zpz_sc01260.1.g00210.1.am.mk,
Zpz_sc01263.1.g00060.1.am.mk, Zpz_sc01264.1.g00010.1.am.mk, Zpz_sc01264.1.g00040.1.sm.mkhc, Zpz_sc01264.1.g00150.1.sm.mk, Zpz_sc01266.1.g00270.1.sm.mkhc, Zpz_sc01269.1.g00110.1.am.mk, Zpz_sc01269.1.g00120.1.sm.mkhc, Zpz_sc01269.1.g00140.1.sm.mkhc, Zpz_sc01269.1.g00200.1.am.mk, Zpz_sc01270.1.g00130.1.am.mkhc, Zpz_sc01271.1.g00260.1.sm.mkhc, Zpz_sc01272.1.g00020.1.am.mk, Zpz_sc01272.1.g00220.1.sm.mk, Zpz_sc01272.1.g00240.1.sm.mk, Zpz_sc01275.1.g00200.1.am.mk, Zpz_sc01275.1.g00210.1.am.mk, Zpz_sc01276.1.g00210.1.am.mk, Zpz_sc01278.1.g00170.1.sm.mk, Zpz_sc01280.1.g00040.1.sm.mkhc, Zpz_sc01280.1.g00060.1.sm.mk, Zpz_sc01280.1.g00120.1.sm.mkhc, Zpz_sc01280.1.g00130.1.sm.mk, Zpz_sc01280.1.g00180.1.sm.mkhc, Zpz_sc01281.1.g00030.1.am.mk, Zpz_sc01281.1.g00140.1.am.mk,
Zpz_sc01282.1.g00020.1.am.mk, Zpz_sc01282.1.g00030.1.sm.mk, Zpz_sc01282.1.g00080.1.sm.mk, Zpz_sc01282.1.g00100.1.sm.mkhc, Zpz_sc01282.1.g00140.1.sm.mkhc, Zpz_sc01282.1.g00240.1.am.mk, Zpz_sc01284.1.g00050.1.sm.mkhc, Zpz_sc01285.1.g00070.1.sm.mk, Zpz_sc01286.1.g00080.1.sm.mkhc, Zpz_sc01287.1.g00140.1.am.mkhc, Zpz_sc01287.1.g00150.1.am.mk, Zpz_sc01287.1.g00160.1.am.mk, Zpz_sc01288.1.g00030.1.sm.mk, Zpz_sc01289.1.g00180.1.sm.mk, Zpz_sc01291.1.g00050.1.am.mk, Zpz_sc01291.1.g00160.1.am.mkhc, Zpz_sc01291.1.g00180.1.am.mk, Zpz_sc01292.1.g00200.1.sm.mk, Zpz_sc01294.1.g00020.1.sm.mk, Zpz_sc01294.1.g00030.1.am.mk, Zpz_sc01294.1.g00040.1.sm.mkhc, Zpz_sc01294.1.g00130.1.sm.mkhc, Zpz_sc01296.1.g00190.1.sm.mk, Zpz_sc01296.1.g00240.1.es.mkhc, Zpz_sc01296.1.g00250.1.sm.mk,
Zpz_sc01296.1.g00260.1.sm.mkhc, Zpz_sc01297.1.g00190.1.sm.mk, Zpz_sc01298.1.g00090.1.am.mk, Zpz_sc01298.1.g00120.1.sm.mk, Zpz_sc01299.1.g00170.1.sm.mk, Zpz_sc01301.1.g00160.1.am.mk, Zpz_sc01302.1.g00040.1.am.mkhc, Zpz_sc01304.1.g00010.1.am.mk, Zpz_sc01305.1.g00120.1.sm.mkhc, Zpz_sc01307.1.g00160.1.am.mk, Zpz_sc01308.1.g00020.1.sm.mkhc, Zpz_sc01309.1.g00050.1.sm.mkhc, Zpz_sc01310.1.g00030.1.sm.mkhc, Zpz_sc01310.1.g00070.1.am.mk, Zpz_sc01310.1.g00130.1.am.mk, Zpz_sc01311.1.g00080.1.sm.mkhc, Zpz_sc01311.1.g00090.1.am.mk, Zpz_sc01312.1.g00090.1.sm.mkhc, Zpz_sc01313.1.g00050.1.sm.mkhc, Zpz_sc01314.1.g00010.1.am.mk, Zpz_sc01314.1.g00090.1.sm.mk, Zpz_sc01314.1.g00130.1.sm.mk, Zpz_sc01314.1.g00140.1.am.mk, Zpz_sc01315.1.g00090.1.sm.mkhc, Zpz_sc01317.1.g00070.1.sm.mk,
Zpz_sc01318.1.g00080.1.sm.mk, Zpz_sc01322.1.g00020.1.am.mk, Zpz_sc01322.1.g00040.1.am.mk, Zpz_sc01322.1.g00080.1.am.mk, Zpz_sc01322.1.g00090.1.sm.mkhc, Zpz_sc01322.1.g00210.1.am.mk, Zpz_sc01323.1.g00110.1.am.mkhc, Zpz_sc01324.1.g00080.1.sm.mk, Zpz_sc01324.1.g00150.1.am.mk, Zpz_sc01324.1.g00160.1.am.mk, Zpz_sc01325.1.g00130.1.sm.mk, Zpz_sc01325.1.g00180.1.am.mk, Zpz_sc01328.1.g00030.1.am.mk, Zpz_sc01329.1.g00060.1.am.mk, Zpz_sc01329.1.g00120.1.sm.mkhc, Zpz_sc01329.1.g00130.1.sm.mk, Zpz_sc01330.1.g00090.1.am.mk, Zpz_sc01334.1.g00060.1.sm.mkhc, Zpz_sc01334.1.g00090.1.sm.mkhc, Zpz_sc01335.1.g00180.1.am.mk, Zpz_sc01336.1.g00110.1.am.mk, Zpz_sc01336.1.g00120.1.sm.mkhc, Zpz_sc01336.1.g00130.1.sm.mkhc, Zpz_sc01337.1.g00090.1.sm.mk, Zpz_sc01338.1.g00110.1.am.mk
